# Cell wall organisation > cutin and suberin > export > suberin/cutin lipid exporter (DSO)

Organism: Ananas comosus
Source: MapMan bin assignment (PLAZA 5.0)

Genes assigned to this bin (2):
- LOC109712478 (ABC transporter G family member 11-like)
- LOC109714489 (ABC transporter G family member 11-like)

Identifier: 21.9.4.1
Parent bin: Cell wall organisation > cutin and suberin > export
